Organism: Chenopodium quinoa
Source: MapMan bin assignment (MapMan store resource 546)

Biosynthesis (29):
aur62000167-ra aur62001603-ra aur62003260-ra aur62007653-ra aur62008423-ra aur62009532-ra aur62014331-ra aur62015391-ra aur62018443-ra aur62019074-ra aur62020176-ra aur62020990-ra aur62021672-ra aur62024447-ra aur62026037-ra aur62027208-ra aur62030480-ra aur62030817-ra aur62031140-ra aur62032163-ra aur62036545-ra aur62036921-ra aur62037335-ra aur62039844-ra aur62041032-ra
aur62041695-ra aur62041764-ra aur62042480-ra aur62044303-ra

Catabolism (25):
aur62014978-ra, aur62035902-ra, aur62029149-ra, aur62010569-ra, aur62003879-ra, aur62017447-ra, aur62034689-ra, aur62013457-ra, aur62010545-ra, aur62017350-ra, aur62001931-ra, aur62010546-ra, aur62032516-ra, aur62023112-ra, aur62021494-ra, aur62043860-ra, aur62009433-ra, aur62007681-ra, aur62017319-ra, aur62014298-ra, aur62024085-ra, aur62035337-ra, aur62017347-ra, aur62042102-ra, aur62010544-ra

Homeostasis (3):
aur62007285-ra, aur62018721-ra, aur62039713-ra

MapMan bin: Coenzyme metabolism > chlorophyll metabolism
Identifier: 7.13
Parent bin: Coenzyme metabolism
Child terms with annotated genes: Coenzyme metabolism > chlorophyll metabolism > chlorophyll biosynthesis (29); Coenzyme metabolism > chlorophyll metabolism > chlorophyll catabolism (25); Coenzyme metabolism > chlorophyll metabolism > chlorophyll homeostasis (3)
